MapMan bin: Photosynthesis > photophosphorylation > photosystem II > photosynthetic acclimation > regulatory acetylation
Species: Carica papaya
Database: MapMan bin assignment (PLAZA 5.0)
Identifier: 1.1.1.5.2
Parent bin: Photosynthesis > photophosphorylation > photosystem II > photosynthetic acclimation
Child terms with annotated genes: Photosynthesis > photophosphorylation > photosystem II > photosynthetic acclimation > regulatory acetylation > lysine acetyltransferase (NSI) (1)

Photosynthesis > photophosphorylation > photosystem II > photosynthetic acclimation > regulatory acetylation > lysine acetyltransferase (NSI) (1):
Cpa.g.sc72.27
